Organism: Brachybacterium nesterenkovii. Proteins placed by automatic annotation (unreviewed entries).

Sub-pathway: 5-phospho-alpha-D-ribose 1-diphosphate from D-ribose 5-phosphate (route I)
Step 1 of 1: ribose-phosphate diphosphokinase (EC 2.7.6.1). Genes: prs (FM110_12685, A0A1X6X8D6)
  D-ribose 5-phosphate + ATP = 5-phospho-alpha-D-ribose 1-diphosphate + AMP + H(+) [RHEA:15609]

Pathway: 5-phospho-alpha-D-ribose 1-diphosphate biosynthesis (metabolic intermediate biosynthesis) in Brachybacterium nesterenkovii.
